RNA degradation - Spiroplasma sp. NBRC 100390
KEGG pathway sprn03018
Organism: Spiroplasma sp. NBRC 100390 (Prokaryotes > Bacteria > Mycoplasmatota > Spiroplasma)
The steps and any description are KEGG's general ones. This genome's genes are matched to them by orthology.
Class: Genetic Information Processing > Folding, sorting and degradation

[Genes]
* eno (S100390_v1c08260): enolase [K01689; EC 4.2.1.11]
* pnp (S100390_v1c09070): polynucleotide phosphorylase/polyadenylase [K00962; EC 2.7.7.8]
* rnr (S100390_v1c00920): ribonuclease R [K12573; EC 3.1.13.1]
* deaD (S100390_v1c06480): DEAD-box ATP-dependent RNA helicase [K05592; EC 5.6.2.7]
* rny (S100390_v1c03290): ribonuclease Y [K18682; EC 3.1.-.-]
* rnj (S100390_v1c02990): ribonuclease J [K12574; EC 3.1.-.-]
* rnj (S100390_v1c01900): ribonuclease J [K12574; EC 3.1.-.-]
* pfkA (S100390_v1c06940): 6-phosphofructokinase [K00850; EC 2.7.1.11]
* dnaK (S100390_v1c09100): molecular chaperone DnaK [K04043]
* groEL (S100390_v1c05840): chaperonin GroEL [K04077; EC 5.6.1.7]
